glutathione-peroxide redox reactions

Organism: Zea mays NC358
Source: MaizeGDB_E2P2_NC358 E2P2 pathway table (computationally predicted pathway/genome database)

Reactions in order:
1. 2 glutathione + hydrogen peroxide => glutathione disulfide + 2 H2O (EC 1.11.1.9; GLUTATHIONE-PEROXIDASE-RXN)
   enzyme: glutathione peroxidase, encoded by Zm00037ab016630, Zm00037ab074360, Zm00037ab188330, Zm00037ab397770, Zm00037ab434020
   follows step 3
2. 2 glutathione + a hydroperoxy-fatty-acyl-[lipid] => glutathione disulfide + a hydroxy-fatty-acyl-[lipid] + H2O (EC 1.11.1.12; 1.11.1.12-RXN)
   enzyme: phospholipid-hydroperoxide glutathione peroxidase, encoded by Zm00037ab074360, Zm00037ab188330, Zm00037ab282460, Zm00037ab434020
   follows step 3
3. glutathione disulfide + NADPH + H+ => 2 glutathione + NADP+ (EC 1.8.1.7; GLUTATHIONE-REDUCT-NADPH-RXN)
   enzyme: glutathione-disulfide reductase, encoded by Zm00037ab005050, Zm00037ab261810, Zm00037ab429490, Zm00037ab432420
   follows step 1

Genes (10): Zm00037ab016630, Zm00037ab074360, Zm00037ab188330, Zm00037ab397770, Zm00037ab434020, Zm00037ab282460, Zm00037ab005050, Zm00037ab261810, Zm00037ab429490, Zm00037ab432420

Identifier: PWY-4081
Pathway class: Reductant Biosynthesis
Evidence in the reference record: computational

Summary (from the reference record of this pathway):
General background: Within their life cycle plants are constantly confronted with the production of reactive oxygen species (ROS) generated in several metabolic processes such as photosynthesis and respiration. Plants have developed a sophisticated defense system including non-enzymatic and highly efficient enzymatic mechanisms to be protected from oxidative damage [PMID 11867229]. Thiols such as the main thiol and reductant in plants glutathione are involved in the detoxification of ROS and related stress factors maintaining the redox balance of the cell (see γ-glutamyl cycle). About the pathway: This pathway shows the reduction of various molecules such as peroxides, or protein-disulfides that are formed from two molecules of glutathione (GSH) and are condensed into the oxidized form of glutathione disulfide (GSSG). The Arabidopsis genome contains a small group of 8 genes encoding for glutathione peroxidases (GLX1-8) which have been shown to be expressed in various cell compartments [PMID 14617062] [PMID 17096689]. Amongst those GLX6 has been demonstrated to catalyze the reduction of hydroperoxides of phospholipids, hence acting as a phospholipid hydroperoxide glutathione peroxidase (PHGPX) (EC 1.11.1.12) in both mitochondria and cytosol [PMID 9511228] [PMID 14617062]. The exact molecular function of most of the remaining glutathione peroxidases remain to be experimentally verified, but it has been suggested that those isoenzymes may function to detoxify hydrogen peroxide using thioredoxin instead of glutathione [PMID 17096689]. The back reaction from GSSG to GSH is catalyzed by glutathione reductase. The gene encoding this enzyme has been identified and characterized in Arabidopsis thaliana. Genomic southern analysis indicates that GR exists as a single copy gene in Arabidopsis thaliana.
